# Bacillus wiedmannii JAS28/2

Carbohydrate-active enzymes of this genome, by CAZy family (locus or protein name [GenBank protein]).
Taxonomy ID: 1890302
Lineage: cellular organisms; Bacteria; Bacillati; Bacillota; Bacilli; Caryophanales; Bacillaceae; Bacillus; Bacillus cereus group
Glycoside Hydrolases (GH) in 27 proteins; GlycosylTransferases (GT) in 44 proteins; Carbohydrate Esterases (CE) in 11 proteins; Auxiliary Activitys (AA) in 2 proteins; Carbohydrate-Binding Modules (CBM) in 14 proteins

GH1 (1): EXW48_19545 [QWI18024.1]
GH4 (1): EXW48_27270 (CelF) [QWI19457.1]
GH8 (1): EXW48_13720 [QWI16974.1]
GH13 (5): EXW48_18205 (AmyS) [QWI17772.1]; EXW48_21090 (MalL) [QWI18323.1]; EXW48_02230 [QWI14918.1]; EXW48_03375 (TreC) [QWI15125.1]; EXW48_06150 [QWI15608.1]
GH18 (1): EXW48_19355 [QWI17988.1]
GH18+CBM2 (1): EXW48_02305 [QWI14933.1]
GH23 (1): EXW48_08600 [QWI16067.1]
GH25 (3): EXW48_14390 [QWI17095.1]; EXW48_17955 [QWI17725.1]; EXW48_11645 [QWI16617.1]
GH73 (1): EXW48_02380 [QWI14948.1]
GH78 (1): EXW48_11180 [QWI16532.1]
GH113 (1): EXW48_16655 [QWI17506.1]
GH126 (1): EXW48_27345 [QWI19471.1]
GH170 (3): EXW48_04295 [QWI15277.1]; EXW48_04440 [QWI15303.1]; EXW48_04265 [QWI15271.1]
GHnc (1): EXW48_09895 [QWI16306.1]
GT1 (3): EXW48_10460 [QWI16403.1]; EXW48_14280 [QWI17077.1]; EXW48_13565 [QWI16945.1]
GT2 (9): EXW48_06440 [QWI15661.1]; EXW48_28410 [QWI19677.1]; EXW48_11370 [QWI16567.1]; EXW48_25820 [QWI19189.1]; EXW48_27430 [QWI19485.1]; EXW48_06420 [QWI15657.1]; EXW48_13400 [QWI19803.1]; EXW48_17900 [QWI17715.1]; EXW48_27570 [QWI19513.1]
GT2+GT2 (6): EXW48_15395 [QWI17281.1]; EXW48_09775 [QWI16283.1]; EXW48_02620 [QWI19740.1]; EXW48_15390 [QWI19815.1]; EXW48_02605 [QWI14992.1]; EXW48_15380 [QWI17279.1]
GT4 (5): EXW48_24965 [QWI19052.1]; EXW48_28375 [QWI19670.1]; EXW48_27580 [QWI19515.1]; EXW48_25790 [QWI19184.1]; EXW48_07980 (BshA) [QWI15954.1]
GT4+GT2 (1): EXW48_01690 [QWI14823.1]
GT5 (1): EXW48_25475 (GlgA) [QWI19149.1]
GT26 (2): EXW48_28370 [QWI19669.1]; EXW48_14655 [QWI17143.1]
GT28 (4): EXW48_22345 (MurG) [QWI18560.1]; EXW48_19475 [QWI18012.1]; EXW48_02635 [QWI14997.1]; EXW48_20540 (MurG) [QWI18219.1]
GT35 (1): EXW48_25470 (GlgP) [QWI19148.1]
GT51 (6): EXW48_02880 [QWI15028.1]; EXW48_08050 [QWI15967.1]; EXW48_11700 [QWI16626.1]; EXW48_05795 [QWI15543.1]; EXW48_28130 [QWI19623.1]; EXW48_07580 [QWI15877.1]
GT102 (1): EXW48_11375 [QWI16568.1]
GT119 (4): EXW48_20545 (SpovE) [QWI18220.1]; EXW48_20735 (FtsW) [QWI18256.1]; EXW48_21830 [QWI18463.1]; EXW48_06415 [QWI15656.1]
CE4 (9): EXW48_18815 (PdaB) [QWI17891.1]; EXW48_09925 [QWI16311.1]; EXW48_09225 [QWI16184.1]; EXW48_02515 (PdaA) [QWI14974.1]; EXW48_27245 [QWI19452.1]; EXW48_00870 (PdaB) [QWI14699.1]; EXW48_09860 [QWI16299.1]; EXW48_15030 [QWI17215.1]; EXW48_20015 [QWI18115.1]
CE9 (1): EXW48_21305 (NagA) [QWI19847.1]
CE14 (1): EXW48_07975 (Bshb1) [QWI15953.1]
AA10 (1): EXW48_14440 [QWI17103.1]
AA10+CBM5 (1): EXW48_14275 [QWI17076.1]
CBM34+GH13 (1): EXW48_21085 [QWI18322.1]
CBM41+CBM48+GH13 (1): EXW48_13990 (PulA) [QWI17023.1]
CBM48+GH13 (1): EXW48_25490 (GlgB) [QWI19152.1]
CBM50 (4): EXW48_07735 [QWI15908.1]; EXW48_23215 (ExsA) [QWI18728.1]; EXW48_07700 [QWI15901.1]; EXW48_23375 (SpoviD) [QWI18760.1]
CBM50+CBM50 (1): EXW48_19565 [QWI18028.1]
CBM50+CBM50+GH18 (1): EXW48_18770 [QWI17882.1]
CBM68+CBM48+GH13 (1): EXW48_24650 (PulA) [QWI18995.1]